Organism: Brassica rapa
Source: MapMan bin assignment (PLAZA 5.0)

Genes assigned to this bin (11):
BraSC59t46524Z, BraSC103t45415Z, BraSC25t45893Z, BraSC103t45491Z, BraSC143t45672Z, BraSC179t45786Z, BraSC138t45546Z, BraSC59t46563Z, BraSC143t45643Z, BraSC103t45439Z, BraSC25t45894Z

MapMan bin: Protein translocation > chloroplast > inner envelope TIC translocation system > AAA-ATPase motor complex > regulatory component YCF2
Identifier: 23.1.3.4.2
Parent bin: Protein translocation > chloroplast > inner envelope TIC translocation system > AAA-ATPase motor complex
